One subsystem of Flavobacterium_sp_S1_bc01_testmultiplegenomes (TheMEMOLab/SalmonMicrobialGenomeAtlas_SMGA), a genome-scale metabolic model of Flavobacterium sp. S1: 55 reactions and 32 genes.
The model file names no subsystems; reactions are grouped by the subsystem or pathway that their identifiers have in BiGG, VMH, KEGG or MetaCyc, so a group may be only a fragment of its pathway.

- ATP + 2do5hmc5dp -> ADP + 2do5hmc5tp in the cytosol. ATP 2 deoxy 5 hydroxymethylcytidine 5 diphosphate phosphotransferase (EC 2.7.4.6), encoded by Flavobacterium_sp._S1_bc01__testmultiplegenomes.RAST.CDS.405.
- ATP + UDP <-> ADP + UTP in the cytosol. ATP UDP phosphotransferase (EC 2.7.4.6), encoded by Flavobacterium_sp._S1_bc01__testmultiplegenomes.RAST.CDS.405.
- UTP + Cytidine -> H+ + UDP + CMP in the cytosol. UTP cytidine 5 phosphotransferase (EC 2.7.1.48), encoded by Flavobacterium_sp._S1_bc01__testmultiplegenomes.RAST.CDS.2280.
- ATP + Ammonium + UTP -> 2 H+ + ADP + Phosphate + CTP in the cytosol. UTP ammonia ligase ADP forming (EC 6.3.4.2), encoded by Flavobacterium_sp._S1_bc01__testmultiplegenomes.RAST.CDS.413.
- H2O + CTP -> 2 H+ + Diphosphate + CMP in the cytosol. CTP diphosphohydrolase diphosphate forming (EC 3.6.1.-, 3.6.1.65, 3.6.1.8), encoded by Flavobacterium_sp._S1_bc01__testmultiplegenomes.RAST.CDS.2630.
- ATP + CDP <-> ADP + CTP in the cytosol. ATP CDP phosphotransferase (EC 2.7.4.6), encoded by Flavobacterium_sp._S1_bc01__testmultiplegenomes.RAST.CDS.405.
- ATP + H2O + L-Glutamine + UTP -> 2 H+ + ADP + Phosphate + L-Glutamate + CTP in the cytosol. UTP L glutamine amido ligase ADP forming (EC 6.3.4.2), encoded by Flavobacterium_sp._S1_bc01__testmultiplegenomes.RAST.CDS.413.
- H2O + UTP -> 2 H+ + Diphosphate + UMP in the cytosol. Uridine triphosphate pyrophosphohydrolase (EC 3.6.1.19, 3.6.1.8), encoded by Flavobacterium_sp._S1_bc01__testmultiplegenomes.RAST.CDS.2630.
- ATP + H+ + UMP <-> ADP + UDP in the cytosol. ATP UMP phosphotransferase (EC 2.7.4.14, 2.7.4.22, 2.7.4.4), encoded by Flavobacterium_sp._S1_bc01__testmultiplegenomes.RAST.CDS.1777.
- H2O + UMP -> Phosphate + Uridine in the cytosol. Uridine 5 monophosphate phosphohydrolase (EC 3.1.3.5), encoded by Flavobacterium_sp._S1_bc01__testmultiplegenomes.RAST.CDS.2382 or (Flavobacterium_sp._S1_bc01__testmultiplegenomes.RAST.CDS.2757 or Flavobacterium_sp._S1_bc01__testmultiplegenomes.RAST.CDS.2758) or Flavobacterium_sp._S1_bc01__testmultiplegenomes.RAST.CDS.1059.
- ATP + Uridine -> H+ + ADP + UMP in the cytosol. ATP uridine 5 phosphotransferase (EC 2.7.1.48), encoded by Flavobacterium_sp._S1_bc01__testmultiplegenomes.RAST.CDS.2280.
- ITP + Uridine <-> H+ + UMP + IDP in the cytosol. ITP uridine 5 phosphotransferase (EC 2.7.1.48), encoded by Flavobacterium_sp._S1_bc01__testmultiplegenomes.RAST.CDS.2280.
- Cytidine + ITP <-> H+ + CMP + IDP in the cytosol. ITP cytidine 5 phosphotransferase (EC 2.7.1.48), encoded by Flavobacterium_sp._S1_bc01__testmultiplegenomes.RAST.CDS.2280.
- Uridine + DATP <-> H+ + UMP + DADP in the cytosol. dATP uridine 5 phosphotransferase (EC 2.7.1.48), encoded by Flavobacterium_sp._S1_bc01__testmultiplegenomes.RAST.CDS.2280.
- Cytidine + DATP <-> H+ + CMP + DADP in the cytosol. dATP cytidine 5 phosphotransferase (EC 2.7.1.48), encoded by Flavobacterium_sp._S1_bc01__testmultiplegenomes.RAST.CDS.2280.
- Uridine + DGTP <-> H+ + UMP + DGDP in the cytosol. dGTP uridine 5 phosphotransferase (EC 2.7.1.48), encoded by Flavobacterium_sp._S1_bc01__testmultiplegenomes.RAST.CDS.2280.
- Cytidine + DGTP <-> H+ + CMP + DGDP in the cytosol. dGTP cytidine 5 phosphotransferase (EC 2.7.1.48), encoded by Flavobacterium_sp._S1_bc01__testmultiplegenomes.RAST.CDS.2280.
- Uridine + DCTP <-> H+ + UMP + DCDP in the cytosol. dCTP uridine 5 phosphotransferase (EC 2.7.1.48), encoded by Flavobacterium_sp._S1_bc01__testmultiplegenomes.RAST.CDS.2280.
- ATP + H+ + DCMP <-> ADP + DCDP in the cytosol. ATP dCMP phosphotransferase (EC 2.7.4.14, 2.7.4.25), encoded by Flavobacterium_sp._S1_bc01__testmultiplegenomes.RAST.CDS.3228.
- ATP + DCDP <-> ADP + DCTP in the cytosol. ATP dCDP phosphotransferase (EC 2.7.4.6), encoded by Flavobacterium_sp._S1_bc01__testmultiplegenomes.RAST.CDS.405.
- Cytidine + DCTP <-> H+ + CMP + DCDP in the cytosol. dCTP cytidine 5 phosphotransferase (EC 2.7.1.48), encoded by Flavobacterium_sp._S1_bc01__testmultiplegenomes.RAST.CDS.2280.
- Uridine + DUTP <-> H+ + UMP + DUDP in the cytosol. dUTP uridine 5 phosphotransferase (EC 2.7.1.48), encoded by Flavobacterium_sp._S1_bc01__testmultiplegenomes.RAST.CDS.2280.
- ATP + H+ + DUMP <-> ADP + DUDP in the cytosol. ATP dUMP phosphotransferase (EC 2.7.4.4, 2.7.4.9), encoded by Flavobacterium_sp._S1_bc01__testmultiplegenomes.RAST.CDS.1381.
- ATP + DUDP <-> ADP + DUTP in the cytosol. ATP dUDP phosphotransferase (EC 2.7.4.6), encoded by Flavobacterium_sp._S1_bc01__testmultiplegenomes.RAST.CDS.405.
- H2O + DUTP -> 2 H+ + Diphosphate + DUMP in the cytosol. dUTP nucleotidohydrolase (EC 3.6.1.19, 3.6.1.23), encoded by Flavobacterium_sp._S1_bc01__testmultiplegenomes.RAST.CDS.1553.
- 5,10-Methylenetetrahydrofolate + DUMP -> 7,8-Dihydrofolate + DTMP in the cytosol. 5 10 Methylenetetrahydrofolate dUMP C methyltransferase (EC 2.1.1.45), encoded by Flavobacterium_sp._S1_bc01__testmultiplegenomes.RAST.CDS.1034.
- H2O + DTMP -> Phosphate + Thymidine in the cytosol. Thymidylate 5 phosphohydrolase (EC 3.1.3.35, 3.1.3.5), encoded by Flavobacterium_sp._S1_bc01__testmultiplegenomes.RAST.CDS.2382 or (Flavobacterium_sp._S1_bc01__testmultiplegenomes.RAST.CDS.2757 or Flavobacterium_sp._S1_bc01__testmultiplegenomes.RAST.CDS.2758) or Flavobacterium_sp._S1_bc01__testmultiplegenomes.RAST.CDS.1059.
- ATP + Thymidine -> H+ + ADP + DTMP in the cytosol. ATP thymidine 5 phosphotransferase (EC 2.7.1.21), encoded by Flavobacterium_sp._S1_bc01__testmultiplegenomes.RAST.CDS.1766.
- ATP + H+ + DTMP <-> ADP + DTDP in the cytosol. ATP dTMP phosphotransferase (EC 2.7.4.12, 2.7.4.13, 2.7.4.9), encoded by Flavobacterium_sp._S1_bc01__testmultiplegenomes.RAST.CDS.1381.
- ATP + DTDP <-> ADP + DTTP in the cytosol. ATP dTDP phosphotransferase (EC 2.7.4.6), encoded by Flavobacterium_sp._S1_bc01__testmultiplegenomes.RAST.CDS.405.
- Cytidine + DTTP -> H+ + CMP + DTDP in the cytosol. dTTP cytidine 5 phosphotransferase (EC 2.7.1.48), encoded by Flavobacterium_sp._S1_bc01__testmultiplegenomes.RAST.CDS.2280.
- Uridine + DTTP -> H+ + UMP + DTDP in the cytosol. dTTP uridine 5 phosphotransferase (EC 2.7.1.48), encoded by Flavobacterium_sp._S1_bc01__testmultiplegenomes.RAST.CDS.2280.
- H2O + DUMP -> Phosphate + Deoxyuridine in the cytosol. 2 Deoxyuridine 5 monophosphate phosphohydrolase (EC 3.1.3.5), encoded by Flavobacterium_sp._S1_bc01__testmultiplegenomes.RAST.CDS.1059 or Flavobacterium_sp._S1_bc01__testmultiplegenomes.RAST.CDS.1059 or (Flavobacterium_sp._S1_bc01__testmultiplegenomes.RAST.CDS.2757 or Flavobacterium_sp._S1_bc01__testmultiplegenomes.RAST.CDS.2758) or Flavobacterium_sp._S1_bc01__testmultiplegenomes.RAST.CDS.2382.
- ATP + Deoxyuridine -> H+ + ADP + DUMP in the cytosol. ATP deoxyuridine 5 phosphotransferase (EC 2.7.1.21), encoded by Flavobacterium_sp._S1_bc01__testmultiplegenomes.RAST.CDS.1766.
- Phosphate + Deoxyuridine <-> Uracil + 2-Deoxy-D-ribose 1-phosphate in the cytosol. deoxyuridine orthophosphate 2 deoxy D ribosyltransferase (EC 2.4.2.1, 2.4.2.23, 2.4.2.3), encoded by Flavobacterium_sp._S1_bc01__testmultiplegenomes.RAST.CDS.3373 or Flavobacterium_sp._S1_bc01__testmultiplegenomes.RAST.CDS.643.
- 5-Phospho-alpha-D-ribose 1-diphosphate + Uracil -> H+ + Diphosphate + UMP in the cytosol. UMP diphosphate phospho alpha D ribosyltransferase (EC 2.4.2.9), encoded by Flavobacterium_sp._S1_bc01__testmultiplegenomes.RAST.CDS.3522 and Flavobacterium_sp._S1_bc01__testmultiplegenomes.RAST.CDS.1531.
- Cytidine + DUTP <-> H+ + CMP + DUDP in the cytosol. dUTP cytidine 5 phosphotransferase (EC 2.7.1.48), encoded by Flavobacterium_sp._S1_bc01__testmultiplegenomes.RAST.CDS.2280.
- UTP + Uridine -> H+ + UDP + UMP in the cytosol. UTP uridine 5 phosphotransferase (EC 2.7.1.48), encoded by Flavobacterium_sp._S1_bc01__testmultiplegenomes.RAST.CDS.2280.
- GTP + Uridine -> H+ + UMP + GDP in the cytosol. GTP uridine 5 phosphotransferase (EC 2.7.1.48), encoded by Flavobacterium_sp._S1_bc01__testmultiplegenomes.RAST.CDS.2280.
- H2O + CMP -> Phosphate + Cytidine in the cytosol. Cytidine 5 monophosphate phosphohydrolase (EC 3.1.3.5, 3.1.3.91), encoded by Flavobacterium_sp._S1_bc01__testmultiplegenomes.RAST.CDS.2382 or (Flavobacterium_sp._S1_bc01__testmultiplegenomes.RAST.CDS.2757 or Flavobacterium_sp._S1_bc01__testmultiplegenomes.RAST.CDS.2758) or Flavobacterium_sp._S1_bc01__testmultiplegenomes.RAST.CDS.1059.
- ATP + Cytidine -> H+ + ADP + CMP in the cytosol. ATP cytidine 5 phosphotransferase (EC 2.7.1.-, 2.7.1.213, 2.7.1.48), encoded by Flavobacterium_sp._S1_bc01__testmultiplegenomes.RAST.CDS.2280.
- GTP + Cytidine -> H+ + GDP + CMP in the cytosol. GTP cytidine 5 phosphotransferase (EC 2.7.1.-, 2.7.1.48), encoded by Flavobacterium_sp._S1_bc01__testmultiplegenomes.RAST.CDS.2280.
- H2O + H+ + Cytidine -> Ammonium + Uridine in the cytosol. Cytidine aminohydrolase (EC 3.5.4.5), encoded by Flavobacterium_sp._S1_bc01__testmultiplegenomes.RAST.CDS.951.
- ATP + H+ + CMP <-> ADP + CDP in the cytosol. ATP CMP phosphotransferase (EC 2.7.4.14, 2.7.4.25), encoded by Flavobacterium_sp._S1_bc01__testmultiplegenomes.RAST.CDS.3228.
- CDP + Reduced thioredoxin -> H2O + DCDP + Oxidized thioredoxin in the cytosol. 2 Deoxycytidine diphosphate oxidized thioredoxin 2 oxidoreductase (EC 1.17.4.1), encoded by Flavobacterium_sp._S1_bc01__testmultiplegenomes.RAST.CDS.1829 or Flavobacterium_sp._S1_bc01__testmultiplegenomes.RAST.CDS.1830.
- H+ + Nicotinamide adenine dinucleotide phosphate - reduced + Oxidized thioredoxin <-> Nicotinamide adenine dinucleotide phosphate + Reduced thioredoxin in the cytosol. NADPH oxidized thioredoxin oxidoreductase (EC 1.6.4.5, 1.8.1.9), encoded by Flavobacterium_sp._S1_bc01__testmultiplegenomes.RAST.CDS.618 or Flavobacterium_sp._S1_bc01__testmultiplegenomes.RAST.CDS.1004 or Flavobacterium_sp._S1_bc01__testmultiplegenomes.RAST.CDS.190.
- UDP + Reduced thioredoxin -> H2O + DUDP + Oxidized thioredoxin in the cytosol. 2 Deoxyuridine 5 diphosphate oxidized thioredoxin 2 oxidoreductase (EC 1.17.4.1), encoded by Flavobacterium_sp._S1_bc01__testmultiplegenomes.RAST.CDS.1829 or Flavobacterium_sp._S1_bc01__testmultiplegenomes.RAST.CDS.1830.
- 2 ATP + H2O + L-Glutamine + Bicarbonate -> 2 H+ + 2 ADP + Phosphate + L-Glutamate + Carbamoyl phosphate in the cytosol. hydrogen carbonate L glutamine amido ligase ADP forming carbamate phosphorylating (EC 6.3.5.5), encoded by Flavobacterium_sp._S1_bc01__testmultiplegenomes.RAST.CDS.564 and Flavobacterium_sp._S1_bc01__testmultiplegenomes.RAST.CDS.850.
- Carbamoyl phosphate + L-Aspartate -> H+ + Phosphate + N-Carbamoyl-L-aspartate in the cytosol. carbamoyl phosphate L aspartate carbamoyltransferase (EC 2.1.3.2), encoded by Flavobacterium_sp._S1_bc01__testmultiplegenomes.RAST.CDS.3521.
- H2O + dhor_S <-> H+ + N-Carbamoyl-L-aspartate in the cytosol. S dihydroorotate amidohydrolase (EC 3.5.2.3), encoded by Flavobacterium_sp._S1_bc01__testmultiplegenomes.RAST.CDS.2551 or Flavobacterium_sp._S1_bc01__testmultiplegenomes.RAST.CDS.1793.
- H2O + H+ + DCMP -> Ammonium + DUMP in the cytosol. dCMP aminohydrolase (EC 3.5.4.12), encoded by Flavobacterium_sp._S1_bc01__testmultiplegenomes.RAST.CDS.1822.
- H2O + DCMP -> Phosphate + Deoxycytidine in the cytosol. 2 Deoxycytidine 5 monophosphate phosphohydrolase (EC 3.1.3.-, 3.1.3.5), encoded by Flavobacterium_sp._S1_bc01__testmultiplegenomes.RAST.CDS.1059 or (Flavobacterium_sp._S1_bc01__testmultiplegenomes.RAST.CDS.2758 or Flavobacterium_sp._S1_bc01__testmultiplegenomes.RAST.CDS.2757) or Flavobacterium_sp._S1_bc01__testmultiplegenomes.RAST.CDS.2382.
- H2O + H+ + Deoxycytidine -> Ammonium + Deoxyuridine in the cytosol. Deoxycytidine aminohydrolase (EC 3.5.4.14, 3.5.4.5), encoded by Flavobacterium_sp._S1_bc01__testmultiplegenomes.RAST.CDS.951.
- 5-Phospho-alpha-D-ribose 1-diphosphate + Orotate -> H+ + Diphosphate + Orotidine 5'-phosphate in the cytosol. Orotidine 5 phosphate diphosphate phospho alpha D ribosyl transferase (EC 2.4.2.10), encoded by Flavobacterium_sp._S1_bc01__testmultiplegenomes.RAST.CDS.2667.
- H+ + Orotidine 5'-phosphate -> CO2 + UMP in the cytosol. orotidine 5 phosphate carboxy lyase UMP forming (EC 4.1.1.23), encoded by Flavobacterium_sp._S1_bc01__testmultiplegenomes.RAST.CDS.455.

Genes: Flavobacterium_sp._S1_bc01__testmultiplegenomes.RAST.CDS.405, Flavobacterium_sp._S1_bc01__testmultiplegenomes.RAST.CDS.1777, Flavobacterium_sp._S1_bc01__testmultiplegenomes.RAST.CDS.2382, Flavobacterium_sp._S1_bc01__testmultiplegenomes.RAST.CDS.2757, Flavobacterium_sp._S1_bc01__testmultiplegenomes.RAST.CDS.2758, Flavobacterium_sp._S1_bc01__testmultiplegenomes.RAST.CDS.1059, Flavobacterium_sp._S1_bc01__testmultiplegenomes.RAST.CDS.3228, Flavobacterium_sp._S1_bc01__testmultiplegenomes.RAST.CDS.2280, Flavobacterium_sp._S1_bc01__testmultiplegenomes.RAST.CDS.2630, Flavobacterium_sp._S1_bc01__testmultiplegenomes.RAST.CDS.413, Flavobacterium_sp._S1_bc01__testmultiplegenomes.RAST.CDS.564, Flavobacterium_sp._S1_bc01__testmultiplegenomes.RAST.CDS.850, Flavobacterium_sp._S1_bc01__testmultiplegenomes.RAST.CDS.455, Flavobacterium_sp._S1_bc01__testmultiplegenomes.RAST.CDS.3522, Flavobacterium_sp._S1_bc01__testmultiplegenomes.RAST.CDS.1531, Flavobacterium_sp._S1_bc01__testmultiplegenomes.RAST.CDS.3521, Flavobacterium_sp._S1_bc01__testmultiplegenomes.RAST.CDS.1766, Flavobacterium_sp._S1_bc01__testmultiplegenomes.RAST.CDS.1822, Flavobacterium_sp._S1_bc01__testmultiplegenomes.RAST.CDS.2667, Flavobacterium_sp._S1_bc01__testmultiplegenomes.RAST.CDS.951, Flavobacterium_sp._S1_bc01__testmultiplegenomes.RAST.CDS.2551, Flavobacterium_sp._S1_bc01__testmultiplegenomes.RAST.CDS.1793, Flavobacterium_sp._S1_bc01__testmultiplegenomes.RAST.CDS.1381, Flavobacterium_sp._S1_bc01__testmultiplegenomes.RAST.CDS.1553, Flavobacterium_sp._S1_bc01__testmultiplegenomes.RAST.CDS.1034, Flavobacterium_sp._S1_bc01__testmultiplegenomes.RAST.CDS.3373, Flavobacterium_sp._S1_bc01__testmultiplegenomes.RAST.CDS.643, Flavobacterium_sp._S1_bc01__testmultiplegenomes.RAST.CDS.618, Flavobacterium_sp._S1_bc01__testmultiplegenomes.RAST.CDS.1004, Flavobacterium_sp._S1_bc01__testmultiplegenomes.RAST.CDS.190, Flavobacterium_sp._S1_bc01__testmultiplegenomes.RAST.CDS.1829, Flavobacterium_sp._S1_bc01__testmultiplegenomes.RAST.CDS.1830

Subsystem: Pyrimidine metabolism